Guanine degradation in Chimaeribacter californicus

Class: Purine metabolism. Proteins placed by automatic annotation (unreviewed entries).

Sub-pathway: xanthine from guanine
Step 1 of 1: guanine deaminase (EC 3.5.4.3). Genes: guaD (CYR55_02685, A0A2N5EGT3)
  guanine + H2O + H(+) = xanthine + NH4(+) [RHEA:14665]
